Vesicle trafficking > post-Golgi trafficking > vesicle tethering > GARP/EARP complexes > component VPS53/HIT1
Lolium perenne, MapMan bin assignment (PLAZA 5.0)

Identifier: 22.3.4.8.3
Parent bin: Vesicle trafficking > post-Golgi trafficking > vesicle tethering > GARP/EARP complexes

Genes assigned to this bin (1):
- V3.Lp_chr3_0G22058
